Sulfur relay system - Streptomyces collinus
KEGG pathway sci04122
Organism: Streptomyces collinus (Prokaryotes > Bacteria > Actinomycetota > Streptomyces)
Genes are placed on KEGG's reference pathway by orthology. The organism may not use every step.
Only part of this genome's gene assignments is listed here.
Class: Genetic Information Processing > Folding, sorting and degradation

Ubiquitin and ubiquitin-like proteins (Ubls) are signalling messengers that control many cellular functions, such as cell proliferation, apoptosis, and DNA repair. It is suggested that Ub-protein modification evolved from prokaryotic sulfurtransfer systems. Molybdenum cofactor (Moco) and thiamin are sulfur-containing cofactors whose biosynthesis includes a key sulfur transfer step that uses unique sulfur carrier proteins, MoaD and ThiS. Ubiquitin, MoaD, and ThiS are all structurally related proteins whose C-termini are activated through adenylation by homologous E1-like enzymes. s2T biosynthesis may share similar chemistry with Moco and thiamin synthesis. In Saccharomyces cerevisiae, Urm1 and Uba4 function as part of a ubl protein conjugation system, though they have sequence homology to bacterial sulfur-transfer enzymes and the ability to function in sulfur transfer.

## Interactions and regulation (reference wiring, genes placed by orthology)
B446_01985 [iscS] group (B446_01985 [iscS], B446_11290 [iscS], B446_25735 [iscS], B446_33305 [iscS]) activates B446_17985 [TST]/B446_27390 [TST].
B446_01985 [iscS] group activates B446_24385 [moeZR].

## Genes
mnmA (B446_25745): tRNA-specific 2-thiouridylase MnmA [K00566; EC 2.8.1.13]
B446_17985: thiosulfate sulfurtransferase [K01011; EC 2.8.1.1, 2.8.1.2]
B446_27390: thiosulfate sulfurtransferase [K01011; EC 2.8.1.1, 2.8.1.2]
B446_24495: molybdopterin biosynthesis protein E [K03635; EC 2.8.1.12]
moaC (B446_16490): molybdenum cofactor biosynthesis protein MoaC [K03637; EC 4.6.1.17]
moaA (B446_09445): molybdenum cofactor biosynthesis protein A [K03639; EC 4.1.99.22]
B446_01985: class V aminotransferase [K04487; EC 2.8.1.7]
B446_11290: pyridoxalphosphate dependent protein [K04487; EC 2.8.1.7]
B446_25735: pyridoxal-phosphate-dependent aminotransferase [K04487; EC 2.8.1.7]
B446_33305: class V aminotransferase [K04487; EC 2.8.1.7]
B446_15225: Mov34\/MPN\/PAD-1 family protein [K21140; EC 3.13.1.6]
B446_24385: molybdopterin biosynthesis-like protein MoeZ [K21147; EC 2.7.7.80, 2.7.7.-, 2.8.1.11, 2.8.1.-]
B446_15210: cysteine synthase [K21148; EC 2.5.1.113]
